L-tryptophan biosynthesis in Nocardia alba

Class: Amino-acid biosynthesis. Proteins placed by automatic annotation (unreviewed entries).

Sub-pathway: L-tryptophan from chorismate
Step 1 of 5: anthranilate synthase (EC 4.1.3.27). Genes: trpE (DFR71_5897, A0A4V2PAF3)
  chorismate + L-glutamine = anthranilate + pyruvate + L-glutamate + H(+) [RHEA:21732]
Step 2 of 5: anthranilate phosphoribosyltransferase (EC 2.4.2.18). Genes: trpD (DFR71_6062, A0A4R1F8B5)
  N-(5-phospho-beta-D-ribosyl)anthranilate + diphosphate = 5-phospho-alpha-D-ribose 1-diphosphate + anthranilate [RHEA:11768]
Step 3 of 5: phosphoribosylanthranilate isomerase (EC 5.3.1.24). Genes: trpF (DFR71_6064, A0A4V2P9M0)
  N-(5-phospho-beta-D-ribosyl)anthranilate = 1-(2-carboxyphenylamino)-1-deoxy-D-ribulose 5-phosphate [RHEA:21540]
Step 4 of 5: indole-3-glycerol-phosphate synthase (EC 4.1.1.48). Genes: trpC (DFR71_5895, A0A4R1FFX8)
  1-(2-carboxyphenylamino)-1-deoxy-D-ribulose 5-phosphate + H(+) = (1S,2R)-1-C-(indol-3-yl)glycerol 3-phosphate + CO2 + H2O [RHEA:23476]
Step 5 of 5: tryptophan synthase (EC 4.2.1.20). Genes: trpB (DFR71_5894, A0A4R1FIU1), trpA (DFR71_5893, A0A4R1FPV9)
  (1S,2R)-1-C-(indol-3-yl)glycerol 3-phosphate + L-serine = D-glyceraldehyde 3-phosphate + L-tryptophan + H2O [RHEA:10532]
